MapMan bin: Cell wall organisation > cutin and suberin > cutin polyester biosynthesis > lysophospholipase (BDG)
Species: Cucumis sativus L.
Database: MapMan bin assignment (PLAZA 5.0)
Identifier: 21.9.5.1
Parent bin: Cell wall organisation > cutin and suberin > cutin polyester biosynthesis

Genes assigned to this bin (2):
- CsaV3_3G039340
- CsaV3_5G001650
